Oxidative phosphorylation in Brevundimonas alba

Class: Energy metabolism. Proteins placed by automatic annotation (unreviewed entries).

Member: cytochrome-c oxidase (EC 7.1.1.9). Genes: GGQ87_000531 (A0A7X5YIA5)
  4 Fe(II)-[cytochrome c] + O2 + 8 H(+)(in) = 4 Fe(III)-[cytochrome c] + 2 H2O + 4 H(+)(out) [RHEA:11436]
